# Cell cycle organisation > DNA replication > preinitiation > origin recognition complex > component ORC1

Organism: Saccharum spontaneum
Source: MapMan bin assignment (PLAZA 5.0)

Genes assigned to this bin (3):
- Sspon.08G0012700-1A
- Sspon.08G0012700-2B
- Sspon.08G0012700-4D

Identifier: 13.2.1.1.1
Parent bin: Cell cycle organisation > DNA replication > preinitiation > origin recognition complex
